Chorismate biosynthesis in Sinomonas humi

Class: Metabolic intermediate biosynthesis. Proteins placed by automatic annotation (unreviewed entries).

Sub-pathway: chorismate from D-erythrose 4-phosphate and phosphoenolpyruvate
Step 1 of 7: 3-deoxy-7-phosphoheptulonate synthase (EC 2.5.1.54). Genes: LK10_13760 (A0A0B2AJY6), LK10_10190 (A0A0B2AMQ1)
  D-erythrose 4-phosphate + phosphoenolpyruvate + H2O = 7-phospho-2-dehydro-3-deoxy-D-arabino-heptonate + phosphate [RHEA:14717]
Step 2 of 7: 3-dehydroquinate synthase (EC 4.2.3.4). Genes: aroB (LK10_06210, A0A0B2AQP8)
  7-phospho-2-dehydro-3-deoxy-D-arabino-heptonate = 3-dehydroquinate + phosphate [RHEA:21968]
Step 3 of 7: 3-dehydroquinate dehydratase (EC 4.2.1.10). Genes: aroQ (LK10_01310, A0A0B2AU38)
  3-dehydroquinate = 3-dehydroshikimate + H2O [RHEA:21096]
Step 4 of 7: shikimate dehydrogenase (NADP(+)) (EC 1.1.1.25). Genes: aroE (LK10_16300, A0A0B2AHZ3)
  shikimate + NADP(+) = 3-dehydroshikimate + NADPH + H(+) [RHEA:17737]
Step 5 of 7: shikimate kinase (EC 2.7.1.71). Genes: aroK (LK10_06215, A0A0B2AQW4)
  shikimate + ATP = 3-phosphoshikimate + ADP + H(+) [RHEA:13121]
Step 6 of 7: 3-phosphoshikimate 1-carboxyvinyltransferase (EC 2.5.1.19). Genes: aroA (LK10_03075, A0A0B2ASQ4), aroA (LK10_00925, A0A0B2AU37)
  3-phosphoshikimate + phosphoenolpyruvate = 5-O-(1-carboxyvinyl)-3-phosphoshikimate + phosphate [RHEA:21256]
Step 7 of 7: chorismate synthase (EC 4.2.3.5). Genes: aroC (LK10_06220, A0A0B2ALE9)
  5-O-(1-carboxyvinyl)-3-phosphoshikimate = chorismate + phosphate [RHEA:21020]
